Glutathione metabolism in Cognatundibacterium oligocarboniphilum

Class: Sulfur metabolism. Proteins placed by automatic annotation (unreviewed entries).

Member: gamma-glutamyltransferase (EC 2.3.2.2); glutathione gamma-glutamate hydrolase (EC 3.4.19.13). Genes: ggt (HV832_12660, A0A850QE00)
  an N-terminal (5-L-glutamyl)-[peptide] + an alpha-amino acid = 5-L-glutamyl amino acid + an N-terminal L-alpha-aminoacyl-[peptide] [RHEA:23904]
  glutathione + H2O = L-cysteinylglycine + L-glutamate [RHEA:28807]
  an S-substituted glutathione + H2O = an S-substituted L-cysteinylglycine + L-glutamate [RHEA:59468]
